A KEGG organism pathway
Organism: Yersinia entomophaga (Prokaryotes > Bacteria > Enterobacteria > Yersinia)
Genes are placed on KEGG's reference pathway by orthology. The organism may not use every step.

## Reaction sequence 1
(1) Phosphoenolpyruvate + D-Erythrose 4-phosphate => 2-Dehydro-3-deoxy-D-arabino-heptonate 7-phosphate. Phosphoenolpyruvate + D-Erythrose 4-phosphate + H2O <=> 2-Dehydro-3-deoxy-D-arabino-heptonate 7-phosphate + Orthophosphate (R01826, EC 2.5.1.54). Catalysed by 3-deoxy-7-phosphoheptulonate synthase: PL78_14770, PL78_01580, PL78_06030.
(2) 2-Dehydro-3-deoxy-D-arabino-heptonate 7-phosphate => 3-Dehydroquinate. 2-Dehydro-3-deoxy-D-arabino-heptonate 7-phosphate <=> 3-Dehydroquinate + Orthophosphate (R03083, EC 4.2.3.4). Catalysed by 3-dehydroquinate synthase: aroB (PL78_11605).
(3) 3-Dehydroquinate <=> 3-Dehydroshikimate. 3-Dehydroquinate <=> 3-Dehydroshikimate + H2O (R03084, EC 4.2.1.10). Catalysed by 3-dehydroquinate dehydratase II: PL78_10755.
(4) 3-Dehydroshikimate <=> Shikimate. Shikimate + NADP+ <=> 3-Dehydroshikimate + NADPH + H+ (R02413, EC 1.1.1.25). Catalysed by shikimate dehydrogenase: PL78_11135.
(5) Shikimate => Shikimate 3-phosphate. ATP + Shikimate <=> ADP + Shikimate 3-phosphate (R02412, EC 2.7.1.71). Catalysed by shikimate kinase: PL78_06540, aroK (PL78_11610).
(6) Shikimate 3-phosphate <=> 5-O-(1-Carboxyvinyl)-3-phosphoshikimate. Phosphoenolpyruvate + Shikimate 3-phosphate <=> Orthophosphate + 5-O-(1-Carboxyvinyl)-3-phosphoshikimate (R03460, EC 2.5.1.19). Catalysed by 3-phosphoshikimate 1-carboxyvinyltransferase: PL78_02615.
(7) 5-O-(1-Carboxyvinyl)-3-phosphoshikimate => Chorismate. 5-O-(1-Carboxyvinyl)-3-phosphoshikimate <=> Chorismate + Orthophosphate (R01714, EC 4.2.3.5). Catalysed by chorismate synthase: PL78_16395.

## Reaction sequence 2
(1) Chorismate => Anthranilate. Chorismate + Ammonia <=> Anthranilate + Pyruvate + H2O (R00985, EC 4.1.3.27). Catalysed by anthranilate synthase component I: PL78_04955; anthranilate synthase component II: PL78_04950. Alternatively: Chorismate + L-Glutamine <=> Anthranilate + Pyruvate + L-Glutamate (R00986, EC 4.1.3.27). Catalysed by anthranilate synthase component I: PL78_04955; anthranilate synthase component II: PL78_04950.
(2) Anthranilate <=> N-(5-Phospho-D-ribosyl)anthranilate. N-(5-Phospho-D-ribosyl)anthranilate + Diphosphate <=> Anthranilate + 5-Phospho-alpha-D-ribose 1-diphosphate (R01073, EC 2.4.2.18). Catalysed by anthranilate phosphoribosyltransferase: PL78_04945.
(3) N-(5-Phospho-D-ribosyl)anthranilate <=> 1-(2-Carboxyphenylamino)-1-deoxy-D-ribulose 5-phosphate (R03509, EC 5.3.1.24). Catalysed by indole-3-glycerol phosphate synthase / phosphoribosylanthranilate isomerase: PL78_04940.
(4) 1-(2-Carboxyphenylamino)-1-deoxy-D-ribulose 5-phosphate <=> Indoleglycerol phosphate. 1-(2-Carboxyphenylamino)-1-deoxy-D-ribulose 5-phosphate <=> Indoleglycerol phosphate + CO2 + H2O (R03508, EC 4.1.1.48). Catalysed by indole-3-glycerol phosphate synthase / phosphoribosylanthranilate isomerase: PL78_04940.
(5) Indoleglycerol phosphate <=> L-Tryptophan. L-Serine + Indoleglycerol phosphate <=> L-Tryptophan + D-Glyceraldehyde 3-phosphate + H2O (R02722, EC 4.2.1.20). Catalysed by tryptophan synthase alpha chain: PL78_04930; tryptophan synthase beta chain: PL78_04935.

## Reaction sequence 3
(1) Chorismate <=> Prephenate (R01715, EC 5.4.99.5). Catalysed by chorismate mutase: PL78_15825; chorismate mutase / prephenate dehydratase: pheA (PL78_14780); chorismate mutase / prephenate dehydrogenase: tyrA (PL78_14775).
(2) Prephenate => Phenylpyruvate. Prephenate <=> Phenylpyruvate + H2O + CO2 (R01373, EC 4.2.1.51). Catalysed by chorismate mutase / prephenate dehydratase: pheA.
(3) Phenylpyruvate <=> L-Phenylalanine. L-Phenylalanine + 2-Oxoglutarate <=> Phenylpyruvate + L-Glutamate (R00694, EC 2.6.1.1, 2.6.1.57, 2.6.1.9). Catalysed by aspartate aminotransferase: PL78_02725; histidinol-phosphate aminotransferase: PL78_02255; aromatic-amino-acid transaminase: PL78_10930.

## Reaction sequence 4
(1) Chorismate <=> Prephenate. Reaction R01715 (PL78_15825, pheA, tyrA), as in step 1 of reaction sequence 3.
(2) Prephenate <=> 3-(4-Hydroxyphenyl)pyruvate. Prephenate + NAD+ <=> 3-(4-Hydroxyphenyl)pyruvate + CO2 + NADH + H+ (R01728, EC 1.3.1.12). Catalysed by chorismate mutase / prephenate dehydrogenase: tyrA.
(3) 3-(4-Hydroxyphenyl)pyruvate <=> L-Tyrosine. L-Tyrosine + 2-Oxoglutarate <=> 3-(4-Hydroxyphenyl)pyruvate + L-Glutamate (R00734, EC 2.6.1.1, 2.6.1.57, 2.6.1.9). Catalysed by aspartate aminotransferase: PL78_02725; histidinol-phosphate aminotransferase: PL78_02255; aromatic-amino-acid transaminase: PL78_10930.

## Further reactions
  Prephenate => L-Arogenate. Oxaloacetate + L-Arogenate <=> L-Aspartate + Prephenate (R01731, EC 2.6.1.57). Catalysed by aromatic-amino-acid transaminase: PL78_10930.
  L-Arogenate => L-Phenylalanine. L-Arogenate <=> L-Phenylalanine + H2O + CO2 (R00691, EC 4.2.1.51). Catalysed by chorismate mutase / prephenate dehydratase: pheA.
  Indoleglycerol phosphate <=> Indole. Indoleglycerol phosphate <=> Indole + D-Glyceraldehyde 3-phosphate (R02340, EC 4.2.1.20). Catalysed by tryptophan synthase alpha chain: PL78_04930; tryptophan synthase beta chain: PL78_04935.
  Indole => L-Tryptophan. L-Serine + Indole <=> L-Tryptophan + H2O (R00674, EC 4.2.1.20). Catalysed by tryptophan synthase alpha chain: PL78_04930; tryptophan synthase beta chain: PL78_04935.

The pathway described above: Phenylalanine, tyrosine and tryptophan biosynthesis - Yersinia entomophaga
KEGG pathway yeg00400
Class: Metabolism > Amino acid metabolism

## Modules complete in this genome
  Shikimate pathway, phosphoenolpyruvate + erythrose-4P => chorismate (M00022)
  Tryptophan biosynthesis, chorismate => tryptophan (M00023)
  Phenylalanine biosynthesis, chorismate => phenylpyruvate => phenylalanine (M00024)
  Tyrosine biosynthesis, chorismate => HPP => tyrosine (M00025)
